A KEGG organism pathway
Organism: Rouxiella sp. WC2420 (Prokaryotes > Bacteria > Enterobacteria > Rouxiella)
Projected from a reference pathway through KEGG orthologs, so not all of it need apply to this organism.
Only part of this genome's gene assignments is listed here.

Genes
icd (AB3G37_16575): isocitrate dehydrogenase [K00031; EC 1.1.1.42]
nudC (AB3G37_22770): NAD+ diphosphatase [K03426; EC 3.6.1.22]
katE (AB3G37_05700): catalase [K03781; EC 1.11.1.6]
sodA (AB3G37_00435): superoxide dismutase, Fe-Mn family [K04564; EC 1.15.1.1]

The pathway described above: Peroxisome - Rouxiella sp. WC2420
KEGG pathway rou04146
Class: Cellular Processes > Transport and catabolism

Peroxisomes are essential organelles that play a key role in redox signalling and lipid homeostasis. They contribute to many crucial metabolic processes such as fatty acid oxidation, biosynthesis of ether lipids and free radical detoxification. The biogenesis of peroxisomes starts with the early peroxins PEX3, PEX16 and PEX19 and proceeds via several steps. The import of membrane proteins into peroxisomes needs PEX19 for recognition, targeting and insertion via docking at PEX3. Matrix proteins in the cytosol are recognized by peroxisomal targeting signals (PTS) and transported to the docking complex at the peroxisomal membrane. Peroxisomes' deficiencies lead to severe and often fatal inherited peroxisomal disorders (PD). PDs are usually classified in two groups. The first group is disorders of peroxisome biogenesis which include Zellweger syndrome, and the second group is single peroxisomal enzyme deficiencies.
